Organism: Zea mays HP301
Source: MaizeGDB_E2P2_HP301 E2P2 pathway table (computationally predicted pathway/genome database)

Steps:
1. quercetin + 3'-phosphoadenylyl-sulfate => H+ + adenosine 3',5'-bisphosphate + quercetin 3-sulfate (EC 2.8.2.25)
   enzyme: flavonol 3-sulfotransferase, encoded by Zm00027ab053510, Zm00027ab142960, Zm00027ab142970, Zm00027ab142990, Zm00027ab331820
2. quercetin 3-sulfate + 3'-phosphoadenylyl-sulfate => adenosine 3',5'-bisphosphate + H+ + quercetin-3,3'-bissulfate (EC 2.8.2.26)
   no enzyme is linked to this step in the database
3. quercetin-3,3'-bissulfate + 3'-phosphoadenylyl-sulfate => adenosine 3',5'-bisphosphate + quercetin 3,3',7-trissulfate (EC 2.8.2.28)
   no enzyme is linked to this step in the database
4. quercetin 3,3',7-trissulfate + 3'-phosphoadenylyl-sulfate => adenosine 3',5'-bisphosphate + H+ + quercetin 3, 3', 4', 7-tetrasulfate
   no enzyme is linked to this step in the database
5. quercetin 3-sulfate + 3'-phosphoadenylyl-sulfate => adenosine 3',5'-bisphosphate + H+ + quercetin-3,4'-bissulfate (EC 2.8.2.27)
   no enzyme is linked to this step in the database
   follows step 1
6. quercetin-3,4'-bissulfate + 3'-phosphoadenylyl-sulfate => adenosine 3',5'-bisphosphate + quercetin 3, 4', 7-trisulfate
   no enzyme is linked to this step in the database
7. quercetin 3, 4', 7-trisulfate + 3'-phosphoadenylyl-sulfate => adenosine 3',5'-bisphosphate + H+ + quercetin 3, 3', 4', 7-tetrasulfate
   no enzyme is linked to this step in the database
8. S-adenosyl-L-methionine + quercetin => H+ + isorhamnetin + S-adenosyl-L-homocysteine (EC 2.1.1.42)
   no enzyme is linked to this step in the database
9. isorhamnetin + 3'-phosphoadenylyl-sulfate => adenosine 3',5'-bisphosphate + H+ + isorhamnetin 3-sulfate
   no enzyme is linked to this step in the database
10. isorhamnetin 3-sulfate + 3'-phosphoadenylyl-sulfate => H+ + adenosine 3',5'-bisphosphate + isorhamnetin 3, 4'-bisulfate
   no enzyme is linked to this step in the database

Genes (5): Zm00027ab053510, Zm00027ab142960, Zm00027ab142970, Zm00027ab142990, Zm00027ab331820

The pathway described above is: quercetin sulfate biosynthesis

Identifier: PWY-6199
Synonyms: quercetin sulphate biosynthesis
Pathway class: Flavonol Biosynthesis
Linked pathways: quercetin -> flavonol biosynthesis -> quercetin glycoside biosynthesis (Arabidopsis) -> methylquercetin biosynthesis
Evidence in the reference record: experimental
References: PMID 17095238, 1309801, 1741382, 16666908

Summary (from the reference record of this pathway):
Flavonoids are a class of plant secondary metabolites widely distributed in the plant kingdom. Over 10,000 flavonoids have been described in the literature [PMID 17587669]. They display important functions as attractants for pollinators, protective agents against UV light and various pathogens, antibiotics, and signal molecules involved in symbiosis with Rhizobia. Apart from their biological functions, they are also known for their antioxidant and anticancer and other bioactivities in humans. Flavonoids are usually found as water-soluble glycosides. However, the occurrence of methoxylated, acylated or sulfated derivatives of flavonoids have also been reported in plants. The presence of over 80 different flavonoids sulfates has been reported from various plant species. Enzymatic sulfonation of flavonoids is catalyzed by a family of sulfotransferases (STs) that transfer the sulfonate group of 3'-phosphoadenylyl-sulfate to the hydroxyl group of a flavonoid to produce a sulfate flavonoid ester.
